Photosynthesis > photophosphorylation > chlororespiration > NADH dehydrogenase-like (NDH) complex > assembly and maintenance > assembly factor (CRR41)
Manihot esculenta, MapMan bin assignment (MapMan store resource 540)

Identifier: 1.1.8.1.6.8
Parent bin: Photosynthesis > photophosphorylation > chlororespiration > NADH dehydrogenase-like (NDH) complex > assembly and maintenance

Genes assigned to this bin (1):
- LOC110610748 (uncharacterized LOC110610748)
